Organism: Tarenaya hassleriana
Source: SpiderflowerCyc enzyme list, placed on PMN pathways by enzyme name (computationally predicted pathway/genome database)

Reactions in order:
1. (2E,6E)-farnesyl diphosphate + 5 3-methylbut-3-en-1-yl diphosphate => all-trans-octaprenyl diphosphate + 5 diphosphate (EC 2.5.1.90)
   enzyme: all-trans-octaprenyl-diphosphate synthase, encoded by LOC104812299, LOC104813301, LOC104813987, LOC104822586, LOC104810419

Genes (5): LOC104812299, LOC104813301, LOC104813987, LOC104822586, LOC104810419

Pathway name: octaprenyl diphosphate biosynthesis

Identifier: PWY-5783
Pathway class: All-trans Polyprenyl Diphosphate Biosynthesis
Linked pathways: all-trans-octaprenyl diphosphate -> demethylmenaquinol-8 biosynthesis I; (2E,6E)-farnesyl diphosphate -> trans, trans-farnesyl diphosphate biosynthesis; all-trans-octaprenyl diphosphate -> demethylmenaquinol-8 biosynthesis I -> ubiquinol-8 biosynthesis (early decarboxylation)
Evidence in the reference record: experimental

Summary (from the reference record of this pathway):
In this pathway multiple units of isopentenyl diphosphate (IPP) undergo a series of polymerizations to form a polyisoprenoid chain.

The sequential addition of isoprenyl units to (2E,6E)-farnesyl diphosphate is performed by polyprenyl diphosphate synthase enzymes such as the Escherichia coli enzyme octaprenyl diphosphate synthase.

Additional isoprenoid units are added to a maximal length that is determined by the specific enzyme. Most organisms generate polyprenyl chains of predominantly one length. Once completed, the polyprenyl chain is incorporated into other molecules, such as quinones. The enzyme that attaches the polyprenyl chain to the quinone precursor molecule does not have a preference towards a particular length. Thus, the length of the polyprenyl chain in the mature quinone molecule is determined by the predominant polyprenyl diphosphate synthase enzyme of the organism.

In most organisms there is one type of a predominant quinone, with a specific polyprenyl chain length. However, most organisms also have minor amounts of quinones with a different polyprenyl chain length. Quinones containing chains of 8 prenyl units are found in all kingdoms of life. They are particularly common among the Archaea (in the form of menaquinone-8) and the Enterobacteriaceae. For a review detailing the distribution of polyprenyl chain length in different bacteria, see [PMID 7022156].

In Escherichia coli K-12 the initial addition of two isoprenyl units to form (2E,6E)-farnesyl diphosphate is catalyzed by geranyl diphosphate synthase / farnesyl diphosphate synthase, encoded by ispA. Additional isoprenoid units are added sequentially to a maximal length of 8 units by octaprenyl diphosphate synthase, encoded by ispB.
